Pathway: DNA replication - Candidatus Odyssella acanthamoebae
KEGG pathway paca03030
Organism: Candidatus Odyssella acanthamoebae (Prokaryotes > Bacteria > Alphaproteobacteria > Odyssella)
Projected from a reference pathway through KEGG orthologs, so not all of it need apply to this organism.
Class: Genetic Information Processing > Replication and repair

[Genes]
* ID47_10410: DNA polymerase III subunit epsilon [K02342; EC 2.7.7.7]
* ID47_11165: DNA polymerase III subunit gamma/tau [K02343; EC 2.7.7.7]
* ID47_08150: hypothetical protein [K02339; EC 2.7.7.7]
* ID47_00010: DNA polymerase III subunit beta [K02338; EC 2.7.7.7]
* ID47_08180: DNA helicase [K02314; EC 5.6.2.3]
* ID47_10585: single-stranded DNA-binding protein [K03111]
* rnhA (ID47_01955): ribonuclease H [K03469; EC 3.1.26.4]
* ID47_02320: DNA polymerase [K02335; EC 2.7.7.7]
* ID47_11630: NAD-dependent DNA ligase LigA [K01972; EC 6.5.1.2]
